Pantothenate and CoA biosynthesis - Desulfurococcus mucosus
KEGG pathway dmu00770
Organism: Desulfurococcus mucosus (Prokaryotes > Archaea > Thermoproteota > Desulfurococcus)
Derived from the reference map by orthology, which does not show that the pathway is active here.
Only part of this genome's gene assignments is listed here.
Class: Metabolism > Metabolism of cofactors and vitamins

Coenzyme A biosynthesis, archaea, 2-oxoisovalerate => 4-phosphopantoate => CoA (module M00914, partly present)
Step 1: 3-Methyl-2-oxobutanoic acid => 2-Dehydropantoate. 5,10-Methylenetetrahydrofolate + 3-Methyl-2-oxobutanoic acid + H2O <=> Tetrahydrofolate + 2-Dehydropantoate (R01226, EC 2.1.2.11). Catalysed by 3-methyl-2-oxobutanoate hydroxymethyltransferase: Desmu_0748.
Step 2: 2-Dehydropantoate <=> (R)-Pantoate. (R)-Pantoate + NADP+ <=> 2-Dehydropantoate + NADPH + H+ (R02472, EC 1.1.1.169). Catalysed by 2-dehydropantoate 2-reductase: Desmu_0749.
Step 3: (R)-Pantoate => (R)-4-Phosphopantoate. ATP + (R)-Pantoate <=> ADP + (R)-4-Phosphopantoate (R09378, EC 2.7.1.169). Catalysed by pantoate kinase: Desmu_0744.
Step 4: (R)-4-Phosphopantoate => D-4'-Phosphopantothenate. ATP + (R)-4-Phosphopantoate + beta-Alanine <=> AMP + Diphosphate + D-4'-Phosphopantothenate (R09379, EC 6.3.2.36). Catalysed by 4-phosphopantoate---beta-alanine ligase: Desmu_0743.
Step 5: D-4'-Phosphopantothenate => (R)-4'-Phosphopantothenoyl-L-cysteine. CTP + D-4'-Phosphopantothenate + L-Cysteine <=> CMP + Diphosphate + (R)-4'-Phosphopantothenoyl-L-cysteine (R04231, EC 6.3.2.5). Catalysed by phosphopantothenoylcysteine decarboxylase / phosphopantothenate---cysteine ligase: Phosphopantothenoylcysteine (Desmu_0741).
Step 6: (R)-4'-Phosphopantothenoyl-L-cysteine => Pantetheine 4'-phosphate. (R)-4'-Phosphopantothenoyl-L-cysteine <=> Pantetheine 4'-phosphate + CO2 (R03269, EC 4.1.1.36). Catalysed by phosphopantothenoylcysteine decarboxylase / phosphopantothenate---cysteine ligase: Phosphopantothenoylcysteine.
Step 7: Pantetheine 4'-phosphate <=> Dephospho-CoA. Reaction R03035.
Step 8: Dephospho-CoA => CoA. GTP + Dephospho-CoA <=> GDP + CoA (R12608, EC 2.7.1.237). Catalysed by GTP-dependent dephospho-CoA kinase: Desmu_1335.

Further reactions
  L-Aspartate => beta-Alanine. L-Aspartate <=> beta-Alanine + CO2 (R00489, EC 4.1.1.11). Catalysed by tyrosine decarboxylase / aspartate 1-decarboxylase: Desmu_0192.
